AGORA2 Roseburia inulinivorans ERR1022345: Nucleotide salvage pathway
Organism: Roseburia inulinivorans ERR1022345
4 reactions and 3 genes.

- Adenine + 5-Phospho-alpha-D-ribose 1-diphosphate -> AMP + Diphosphate in the cytosol. Adenine Phosphoribosyltransferase (EC 2.4.2.7, 2.4.2.8), encoded by ERR1022345.contigs.RAST.CDS.2087.
- Guanine + 5-Phospho-alpha-D-ribose 1-diphosphate -> GMP + Diphosphate in the cytosol. Guanine Phosphoribosyltransferase (EC 2.4.2.22, 2.4.2.7, 2.4.2.8), encoded by ERR1022345.contigs.RAST.CDS.1366.
- Hypoxanthine + 5-Phospho-alpha-D-ribose 1-diphosphate -> IMP + Diphosphate in the cytosol. Hypoxanthine Phosphoribosyltransferase (Hypoxanthine) (EC 2.4.2.8), encoded by ERR1022345.contigs.RAST.CDS.1366.
- 5-Phospho-alpha-D-ribose 1-diphosphate + uracil -> Diphosphate + UMP in the cytosol. uracil phosphoribosyltransferase (EC 2.4.2.9), encoded by ERR1022345.contigs.RAST.CDS.3019 and unknown gene.

Genes: ERR1022345.contigs.RAST.CDS.2087, ERR1022345.contigs.RAST.CDS.1366, ERR1022345.contigs.RAST.CDS.3019